# Folate biosynthesis - Sphingomonas qomolangmaensis
KEGG pathway sqo00790
Organism: Sphingomonas qomolangmaensis (Prokaryotes > Bacteria > Alphaproteobacteria > Sphingomonas)
Genes are placed on KEGG's reference pathway by orthology. The organism may not use every step.
Class: Metabolism > Metabolism of cofactors and vitamins

PreQ1 biosynthesis, GTP => 7-Aminomethyl-7-deazaguanine (module M00988, complete in this genome):
1. GTP => Formamidopyrimidine nucleoside triphosphate. GTP + H2O <=> Formamidopyrimidine nucleoside triphosphate (R00428, EC 3.5.4.16). Catalysed by GTP cyclohydrolase IA: folE (NMP03_06065).
2. Formamidopyrimidine nucleoside triphosphate => 2,5-Diaminopyrimidine nucleoside triphosphate. Formamidopyrimidine nucleoside triphosphate + H2O <=> 2,5-Diaminopyrimidine nucleoside triphosphate + Formate (R05046, EC 3.5.4.16). Catalysed by GTP cyclohydrolase IA: folE.
3. 2,5-Diaminopyrimidine nucleoside triphosphate <=> 2,5-Diamino-6-(5'-triphosphoryl-3',4'-trihydroxy-2'-oxopentyl)-amino-4-oxopyrimidine (R05048, EC 3.5.4.16). Catalysed by GTP cyclohydrolase IA: folE.
4. 2,5-Diamino-6-(5'-triphosphoryl-3',4'-trihydroxy-2'-oxopentyl)-amino-4-oxopyrimidine => 7,8-Dihydroneopterin 3'-triphosphate. 7,8-Dihydroneopterin 3'-triphosphate + H2O <=> 2,5-Diamino-6-(5'-triphosphoryl-3',4'-trihydroxy-2'-oxopentyl)-amino-4-oxopyrimidine (R04639, EC 3.5.4.16). Catalysed by GTP cyclohydrolase IA: folE.
5. 7,8-Dihydroneopterin 3'-triphosphate => 6-Carboxy-5,6,7,8-tetrahydropterin. 7,8-Dihydroneopterin 3'-triphosphate + H2O <=> 6-Carboxy-5,6,7,8-tetrahydropterin + Acetaldehyde + Triphosphate (R09959, EC 4.1.2.50). Catalysed by 6-pyruvoyltetrahydropterin/6-carboxytetrahydropterin synthase: NMP03_15445.
6. 6-Carboxy-5,6,7,8-tetrahydropterin => 7-Carboxy-7-carbaguanine. 6-Carboxy-5,6,7,8-tetrahydropterin <=> 7-Carboxy-7-carbaguanine + Ammonia (R10002, EC 4.3.99.3). Catalysed by 7-carboxy-7-deazaguanine synthase: queE (NMP03_00160), queE (NMP03_15450).
7. 7-Carboxy-7-carbaguanine => 7-Cyano-7-carbaguanine. 2 ATP + Ammonia + 7-Carboxy-7-carbaguanine <=> 2 AMP + 2 Diphosphate + 7-Cyano-7-carbaguanine (R09978, EC 6.3.4.20). Catalysed by 7-cyano-7-deazaguanine synthase: queC (NMP03_00155), queC (NMP03_15440).
8. 7-Cyano-7-carbaguanine => 7-Aminomethyl-7-carbaguanine. 7-Aminomethyl-7-carbaguanine + 2 NADP+ <=> 7-Cyano-7-carbaguanine + 2 NADPH + 2 H+ (R07605, EC 1.7.1.13). Catalysed by 7-cyano-7-deazaguanine reductase: queF (NMP03_11430).

Molybdenum cofactor biosynthesis, GTP => molybdenum cofactor (module M00880, complete in this genome):
1. GTP => (8S)-3',8-Cyclo-7,8-dihydroguanosine 5'-triphosphate. GTP + S-Adenosyl-L-methionine + Reduced acceptor <=> (8S)-3',8-Cyclo-7,8-dihydroguanosine 5'-triphosphate + 5'-Deoxyadenosine + L-Methionine + Acceptor (R09394, EC 4.1.99.22). Catalysed by GTP 3',8-cyclase: moaA (NMP03_05120).
2. (8S)-3',8-Cyclo-7,8-dihydroguanosine 5'-triphosphate => Precursor Z. (8S)-3',8-Cyclo-7,8-dihydroguanosine 5'-triphosphate + H2O <=> Precursor Z + Diphosphate (R11372, EC 4.6.1.17). Catalysed by cyclic pyranopterin monophosphate synthase: moaC (NMP03_05025).
3. Precursor Z => Molybdopterin. Precursor Z + 2 Thiocarboxy-[sulfur-carrier protein] <=> Molybdopterin + 2 Sulfur-carrier protein (R09395, EC 2.8.1.12). Catalysed by molybdopterin synthase catalytic subunit: NMP03_06925.
4. Molybdopterin => Adenylated molybdopterin. ATP + Molybdopterin <=> Diphosphate + Adenylated molybdopterin (R09726, EC 2.7.7.75). Catalysed by molybdopterin adenylyltransferase: moaB (NMP03_04695).
5. Adenylated molybdopterin => Molybdoenzyme molybdenum cofactor. Adenylated molybdopterin + Molybdate <=> Molybdoenzyme molybdenum cofactor + AMP + H2O (R09735, EC 2.10.1.1). Catalysed by molybdopterin molybdotransferase: NMP03_05030.

Tetrahydrofolate biosynthesis, GTP => THF (module M00126, partly present):
1. GTP => Formamidopyrimidine nucleoside triphosphate. Reaction R00428 (folE), as in step 1 of module M00988.
2. Formamidopyrimidine nucleoside triphosphate => 2,5-Diaminopyrimidine nucleoside triphosphate. Reaction R05046 (folE), as in step 2 of module M00988.
3. 2,5-Diaminopyrimidine nucleoside triphosphate => 2,5-Diamino-6-(5'-triphosphoryl-3',4'-trihydroxy-2'-oxopentyl)-amino-4-oxopyrimidine. Reaction R05048 (folE), as in step 3 of module M00988.
4. 2,5-Diamino-6-(5'-triphosphoryl-3',4'-trihydroxy-2'-oxopentyl)-amino-4-oxopyrimidine => 7,8-Dihydroneopterin 3'-triphosphate. Reaction R04639 (folE), as in step 4 of module M00988.
5. 7,8-Dihydroneopterin 3'-triphosphate => Dihydroneopterin phosphate. Reaction R04638. No gene is listed for this step.
6. Dihydroneopterin phosphate => 7,8-Dihydroneopterin. Reaction R04621. No gene is listed for this step.
Alternative to steps 5-6: 7,8-Dihydroneopterin 3'-triphosphate => 7,8-Dihydroneopterin. 7,8-Dihydroneopterin 3'-triphosphate + 3 H2O <=> 7,8-Dihydroneopterin + 3 Orthophosphate (R04620, EC 3.1.3.1). Catalysed by alkaline phosphatase: NMP03_08405; alkaline phosphatase D: NMP03_02745.
7. 7,8-Dihydroneopterin => 6-(Hydroxymethyl)-7,8-dihydropterin. Reaction R03504. No gene is listed for this step.
8. 6-(Hydroxymethyl)-7,8-dihydropterin => 6-Hydroxymethyl-7,8-dihydropterin diphosphate. Reaction R03503. No gene is listed for this step.
9. From the product of step 7: 6-(Hydroxymethyl)-7,8-dihydropterin => Dihydropteroate. 6-(Hydroxymethyl)-7,8-dihydropterin + 4-Aminobenzoate <=> Dihydropteroate + H2O (R03066, EC 2.5.1.15). Catalysed by dihydropteroate synthase: folP (NMP03_14900).
10. From the product of step 8: 6-Hydroxymethyl-7,8-dihydropterin diphosphate => Dihydropteroate. 6-Hydroxymethyl-7,8-dihydropterin diphosphate + 4-Aminobenzoate <=> Diphosphate + Dihydropteroate (R03067, EC 2.5.1.15). Catalysed by dihydropteroate synthase: folP.
11. Dihydropteroate => Dihydrofolate. ATP + Dihydropteroate + L-Glutamate <=> ADP + Orthophosphate + Dihydrofolate (R02237, EC 6.3.2.12, 6.3.2.17). Catalysed by dihydrofolate synthase / folylpolyglutamate synthase: NMP03_05745.
12. Dihydrofolate <=> Tetrahydrofolate. Tetrahydrofolate + NAD+ <=> Dihydrofolate + NADH + H+ (R00936, EC 1.5.1.3). Catalysed by dihydrofolate reductase: NMP03_09860. Alternatively: Tetrahydrofolate + NADP+ <=> Dihydrofolate + NADPH + H+ (R00939, EC 1.5.1.3). Catalysed by dihydrofolate reductase: NMP03_09860.

Further reactions:
GTP => 2,5-Diamino-6-(5-phospho-D-ribosylamino)pyrimidin-4(3H)-one. GTP + 4 H2O <=> Formate + 2,5-Diamino-6-(5-phospho-D-ribosylamino)pyrimidin-4(3H)-one + 2 Orthophosphate (R00425, EC 3.5.4.25). Catalysed by GTP cyclohydrolase II: ribA (NMP03_12025); 3,4-dihydroxy 2-butanone 4-phosphate synthase / GTP cyclohydrolase II: ribB (NMP03_12670).
7,8-Dihydroneopterin 3'-triphosphate => 6-Pyruvoyltetrahydropterin. 7,8-Dihydroneopterin 3'-triphosphate <=> 6-Pyruvoyltetrahydropterin + Triphosphate (R04286, EC 4.2.3.12). Catalysed by 6-pyruvoyltetrahydropterin/6-carboxytetrahydropterin synthase: NMP03_15445.
Dihydrofolate <=> Folate. Dihydrofolate + NAD+ <=> Folate + NADH + H+ (R02235, EC 1.5.1.3). Catalysed by dihydrofolate reductase: NMP03_09860.
Folate => Tetrahydrofolate. Tetrahydrofolate + 2 NAD+ <=> Folate + 2 NADH + 2 H+ (R00937, EC 1.5.1.3). Catalysed by dihydrofolate reductase: NMP03_09860.
Tetrahydrofolate <=> THF-L-glutamate. ATP + Tetrahydrofolate + L-Glutamate <=> ADP + Orthophosphate + THF-L-glutamate (R00942, EC 6.3.2.17). Catalysed by dihydrofolate synthase / folylpolyglutamate synthase: NMP03_05745.
Folate => Tetrahydrofolate. Tetrahydrofolate + 2 NADP+ <=> Folate + 2 NADPH + 2 H+ (R00940, EC 1.5.1.3). Catalysed by dihydrofolate reductase: NMP03_09860.
Dihydrofolate <=> Folate. Dihydrofolate + NADP+ <=> Folate + NADPH + H+ (R02236, EC 1.5.1.3). Catalysed by dihydrofolate reductase: NMP03_09860.
Tetrahydrobiopterin => 4a-Hydroxytetrahydrobiopterin. L-Phenylalanine + Tetrahydrobiopterin + Oxygen <=> L-Tyrosine + 4a-Hydroxytetrahydrobiopterin (R07211, EC 1.14.16.1). Catalysed by phenylalanine-4-hydroxylase: phhA (NMP03_16065).
4a-Hydroxytetrahydrobiopterin => Dihydrobiopterin. 4a-Hydroxytetrahydrobiopterin <=> Dihydrobiopterin + H2O (R04734, EC 4.2.1.96). Catalysed by 4a-hydroxytetrahydrobiopterin dehydratase: NMP03_10380.
7,8-Dihydrobiopterin => Tetrahydrobiopterin. Tetrahydrobiopterin + NADP+ <=> 7,8-Dihydrobiopterin + NADPH + H+ (R11765, EC 1.5.1.3). Catalysed by dihydrofolate reductase: NMP03_09860.
Chorismate => 4-Amino-4-deoxychorismate. Chorismate + L-Glutamine <=> 4-Amino-4-deoxychorismate + L-Glutamate (R01716, EC 2.6.1.85). Catalysed by para-aminobenzoate synthetase / 4-amino-4-deoxychorismate lyase: pabB (NMP03_12300).
4-Amino-4-deoxychorismate => 4-Aminobenzoate. 4-Amino-4-deoxychorismate <=> 4-Aminobenzoate + Pyruvate (R05553, EC 4.1.3.38). Catalysed by para-aminobenzoate synthetase / 4-amino-4-deoxychorismate lyase: pabB.
THF-polyglutamate <=> THF-polyglutamate. ATP + THF-polyglutamate(n) + L-Glutamate <=> ADP + Orthophosphate + THF-polyglutamate(n+1) (R04241, EC 6.3.2.17). Catalysed by dihydrofolate synthase / folylpolyglutamate synthase: NMP03_05745.

Modules complete in this genome:
Molybdenum cofactor biosynthesis, GTP => molybdenum cofactor (M00880)
PreQ1 biosynthesis, GTP => 7-Aminomethyl-7-deazaguanine (M00988)
